7,8-dihydroneopterin triphosphate biosynthesis in Naegleria gruberi

Class: Cofactor biosynthesis. Proteins placed by automatic annotation (unreviewed entries).

Sub-pathway: 7,8-dihydroneopterin triphosphate from GTP
Step 1 of 1: GTP cyclohydrolase I (EC 3.5.4.16). Genes: NAEGRDRAFT_68983 (D2VJB9)
  GTP + H2O = 7,8-dihydroneopterin 3'-triphosphate + formate + H(+) [RHEA:17473]
